RNA degradation - Marinithermus hydrothermalis
KEGG pathway mhd03018
Organism: Marinithermus hydrothermalis (Prokaryotes > Bacteria > Deinococcota > Marinithermus)
The steps and any description are KEGG's general ones. This genome's genes are matched to them by orthology.
Class: Genetic Information Processing > Folding, sorting and degradation

Genes
  Marky_0003: Enolase [K01689; EC 4.2.1.11]
  Marky_0798: Polyribonucleotide nucleotidyltransferase [K00962; EC 2.7.7.8]
  Marky_1161: ribonuclease R [K12573; EC 3.1.13.1]
  Marky_0129: DEAD/DEAH box helicase domain protein [K05592; EC 5.6.2.7]
  Marky_0171: ATP-dependent DNA helicase, RecQ family [K03654; EC 5.6.2.4]
  Marky_1230: transcription termination factor Rho [K03628]
  Marky_0338: 2,3 cyclic-nucleotide 2-phosphodiesterase [K18682; EC 3.1.-.-]
  Marky_0797: beta-lactamase domain protein [K12574; EC 3.1.-.-]
  Marky_1785: 6-phosphofructokinase [K00850; EC 2.7.1.11]
  Marky_0431: Chaperone protein dnaK [K04043]
  Marky_0717: 60 kDa chaperonin [K04077; EC 5.6.1.7]
  Marky_1185: polynucleotide adenylyltransferase/metal dependent phosphohydrolase [K00974; EC 2.7.7.72, 3.1.3.-, 3.1.4.-]
